Protein lipoylation via exogenous pathway in Lactococcus lactis subsp. lactis Il1403

Class: Protein modification. Proteins placed by automatic annotation (unreviewed entries).

Sub-pathway: protein N(6)-(lipoyl)lysine from lipoate
Step 1 of 2: lipoate--protein ligase (EC 6.3.1.20). Genes: lplL (L64373, Q9CJD4)
  L-lysyl-[lipoyl-carrier protein] + (R)-lipoate + ATP = N(6)-[(R)-lipoyl]-L-lysyl-[lipoyl-carrier protein] + AMP + diphosphate + H(+) [RHEA:49288]
